A KEGG organism pathway
Organism: Chlamydia poikilotherma (Prokaryotes > Bacteria > Chlamydiota > Chlamydia)
Projected from a reference pathway through KEGG orthologs, so not all of it need apply to this organism.

Reaction sequence 1 (genes listed for only part of it):
1) sn-Glycerol 3-phosphate => 1-Acyl-sn-glycerol 3-phosphate. sn-Glycerol 3-phosphate + Acyl-CoA <=> 1-Acyl-sn-glycerol 3-phosphate + CoA (R00851, EC 2.3.1.15). Catalysed by glycerol-3-phosphate O-acyltransferase: C834K_0833.
2) 1-Acyl-sn-glycerol 3-phosphate => Phosphatidate. Phosphatidate + CoA <=> 1-Acyl-sn-glycerol 3-phosphate + Acyl-CoA (R02241, EC 2.3.1.51). Catalysed by 1-acyl-sn-glycerol-3-phosphate acyltransferase: plsC (C834K_0186), C834K_0868.
3) Phosphatidate => 1,2-Diacyl-sn-glycerol. Reaction R02239. No gene is listed for this step.
4) 1,2-Diacyl-sn-glycerol => Triacylglycerol. Reaction R02251. No gene is listed for this step.

Further reactions:
* Acyl-[acyl-carrier protein] => Acyl phosphate. Acyl-[acyl-carrier protein] + Orthophosphate <=> Acyl phosphate + Acyl-carrier protein (R12240, EC 2.3.1.274). Catalysed by phosphate acyltransferase: plsX (C834K_0829).

The pathway described above: Glycerolipid metabolism - Chlamydia poikilotherma
KEGG pathway chla00561
Class: Metabolism > Lipid metabolism
